A KEGG organism pathway
Organism: Roseomonas mucosa (Prokaryotes > Bacteria > Alphaproteobacteria > Roseomonas)
Genes are placed on KEGG's reference pathway by orthology. The organism may not use every step.
Only part of this genome's gene assignments is listed here.

[Reactions]
* 3-[(3aS,4S,5R,7aS)-5-Hydroxy-7a-methyl-1-oxooctahydro-1H-inden-4-yl]-3-oxopropanoyl-CoA => Acetyl-CoA + (3aS,4S,5R,7aS)-5-Hydroxy-7a-methyl-1-oxooctahydro-1H-indene-4-carboxyl-CoA. 3-[(3aS,4S,5R,7aS)-5-Hydroxy-7a-methyl-1-oxooctahydro-1H-inden-4-yl]-3-oxopropanoyl-CoA + CoA <=> (3aS,4S,5R,7aS)-5-Hydroxy-7a-methyl-1-oxooctahydro-1H-indene-4-carboxyl-CoA + Acetyl-CoA (R13479, EC 2.3.1.16). Catalysed by acetyl-CoA acyltransferase: FOB66_20295.
* 9-Carboxy-6-methyl-3,7-dioxononanoyl-CoA => Acetyl-CoA + 7-Carboxy-4-methyl-5-oxoheptanoyl-CoA. 9-Carboxy-6-methyl-3,7-dioxononanoyl-CoA + CoA <=> 7-Carboxy-4-methyl-5-oxoheptanoyl-CoA + Acetyl-CoA (R13483, EC 2.3.1.16). Catalysed by acetyl-CoA acyltransferase: FOB66_20295.
* 3,24-Dioxocholest-4-en-26-oyl-CoA => Propanoyl-CoA + 3-Oxochol-4-en-24-oyl-CoA. 3,24-Dioxocholest-4-en-26-oyl-CoA + CoA <=> 3-Oxochol-4-en-24-oyl-CoA + Propanoyl-CoA (R13467, EC 2.3.1.16). Catalysed by acetyl-CoA acyltransferase: FOB66_20295.
* 3,22-Dioxochol-4-en-24-oyl-CoA => Acetyl-CoA + 3-Oxopregnene-20-carboxyl-CoA. 3,22-Dioxochol-4-en-24-oyl-CoA + CoA <=> 3-Oxopregnene-20-carboxyl-CoA + Acetyl-CoA (R13471, EC 2.3.1.16). Catalysed by acetyl-CoA acyltransferase: FOB66_20295.

This pathway is Steroid degradation - Roseomonas mucosa.
KEGG pathway rmuc00984
Class: Metabolism > Xenobiotics biodegradation and metabolism
